Pathway: Cadherin signaling - Bufo bufo (common toad)
KEGG pathway bbuf04519
Organism: Bufo bufo (common toad) (Eukaryotes > Animals > Amphibians > Anura)
Projected from a reference pathway through KEGG orthologs, so not all of it need apply to this organism.

Interactions and regulation (reference wiring, genes placed by orthology)
- Key: -> activation, -| inhibition, => induced expression, =| repressed expression, --- binding, -+- dissociation, ..> indirect effect, -/- lost interaction, ... state change.
- the complex of WASF1 + ABI2 + BRK1 + NCKAP1L/NCKAP1 + CYFIP1/121007769 [CYFIP] -> ARPC5 group (ARPC5, ARPC5L, ARPC3, ARPC1A, ARPC1B, ACTR3, ACTR2, ARPC2)
- ARPC5 group -> ACTG1/121008493 [ACTB_G1]
- WNT16 group (WNT16, WNT4, WNT1, WNT2, WNT2B, WNT3A, WNT3, WNT5A, WNT5B, WNT6, WNT7B, WNT8A, WNT8B, WNT10B, WNT10A, WNT11, WNT9A, WNT9B, 120977292 [WNT7], 120979189 [WNT7], 120977092 [WNT11]) -> the complex of LRP5/LRP6 + FZD10 group (FZD10, FZD9, FZD2, FZD8, FZD5, FZD3, FZD1, FZD7, FZD4, FZD6)
- the complex of LRP5/LRP6 + FZD10 group -> DVL2/DVL1/DVL3
- DVL2/DVL1/DVL3 -| the complex of GSK3B + AXIN1/AXIN2/121003056 [AXIN2] + APC2/APC
- CDH2 group (CDH2, CDH4, CDH5, CDH7, CDH12, CDH13, CDH15, CDH17, CDH18, CDH26, CDH23, CDH22, CDH1, 121001078 [CDH10], 120980387 [CDH11], 121001798 [CDH19], 120980563 [CDH1], 120980675 [CDH1]) -+- CTNND2/121005864 [CTNND1]; CTNNB1
- CTNND2/121005864 [CTNND1] -> VAV2/VAV3/VAV1
- CTNND2/121005864 [CTNND1] -| RHOA/RHOC/121009570 [RHOA]
- VAV2/VAV3/VAV1 -> CDC42; RAC1/RAC2/RAC3
- RHOA/RHOC/121009570 [RHOA] -> ROCK1/ROCK2
- ROCK1/ROCK2 -> CHUK/IKBKB/IKBKG (indirect effect)
- CHUK/IKBKB/IKBKG phosphorylates NFKBIA
- NFKBIA -+- the complex of NFKB1 + RELA
- CTNNB1 -> CTNNB1 (indirect effect)
- CTNNB1 -> the complex of LEF1 group (LEF1, TCF7, TCF7L2, TCF7L1) + EP300/CREBBP
- GSK3B -| CTNNB1 (phosphorylation)
- the complex of PCDHAC2 + 120986758 [PCDHGC] group (120986758 [PCDHGC], 121007520 [PCDHGB], 121007722 [PCDHGB], 121007859 [PCDHGB], 121008701 [PCDHGB]) -| PTK2B; PTK2
- PTK2B -| RAC1/RAC2/RAC3
- PTK2B -| GSK3B (phosphorylation)
- RAC1/RAC2/RAC3 -> WASF1
- 120986758 [PCDHGC] -> AXIN1/AXIN2/121003056 [AXIN2] (indirect effect)
- AXIN1/AXIN2/121003056 [AXIN2] -> the complex of GSK3B + APC2/APC + CSNK1A1
- 120986758 [PCDHGC] group -| CTNNB1
- WTIP -> the complex of TEAD1/TEAD2 + YAP1/WWTR1 (indirect effect)
- WTIP -| the complex of LATS2/LATS1 + MOB1A/MOB1B
- the complex of LATS2/LATS1 + MOB1A/MOB1B -| the complex of TEAD1/TEAD2 + YAP1/WWTR1 (phosphorylation)
- PPP1R1B -| PPP1CC/PPP1CB/121007488 [PPP1C]
- CDH2 group --- CTNNB1; JUP; CTNND2/121005864 [CTNND1]
- CDH2 group -> EGFR/ERBB2; FGFR1; MET; FLT4/KDR; IGF1R; PDGFRA/PDGFRB
- CTNND2/121005864 [CTNND1] -> ARHGAP35
- ARHGAP35 -| RHOA/RHOC/121009570 [RHOA]
- FMN1 group (FMN1, AFDN, LIMA1, TJP1, VCL, ACTN4, ACTN1) --- ACTG1/121008493 [ACTB_G1]
- NF2/120995540 [NF2] -> the complex of SAV1 + STK3
- the complex of SAV1 + STK3 -> LATS2/LATS1 (phosphorylation)
- PCDH11X group (PCDH11X, PCDH7, PCDH9, PCDH20, PCDH1, 121009239 [PCDHD1]) -| PPP1CC/PPP1CB/121007488 [PPP1C]; CTNNB1
- PCDH19 group (PCDH19, PCDH10, PCDH18, PCDH17, PCDH12, 120978029 [PCDH12_17_18], 120993892 [PCDH12_17_18], 120993894 [PCDH12_17_18], 121009265 [PCDH12_17_18]) -> the complex of GSK3B + APC2/APC + CSNK1A1 (indirect effect)
- PCDH19 group -> TAOK3/TAOK1/TAOK2
- PCDH19 group --- CDH2/120980387 [CDH11]
- MAPK11 group (MAPK11, MAPK12, 120978482 [P38], 120995148 [P38]) -> the complex of CDH2 + PCDH19 group + TAOK3/TAOK1/TAOK2
- EGFR/ERBB2 -> RRAS2 group (RRAS2, RRAS, MRAS, HRAS, KRAS, NRAS, 121001799 [KRAS]) (indirect effect)
- RRAS2 group -> RAF1
- RAF1 -> MAP2K1/MAP2K2 (phosphorylation)
- MAP2K1/MAP2K2 -> MAPK1 (phosphorylation)
- PCDH19 group --- CDH2; the complex of WASF1 + ABI2 + BRK1 + NCKAP1L/NCKAP1 + CYFIP1/121007769 [CYFIP]
- the complex of WASF1 + ABI2 + BRK1 + NCKAP1L/NCKAP1 + CYFIP1/121007769 [CYFIP] -> ARPC5 group
- ACTG1/121008493 [ACTB_G1] -> CDH2; GABRA6 group (GABRA6, GABRA1, GABRA3, GABRA2, GABRA5, GABRB1, GABRB3, GABRB2, GABRD, GABRG3, GABRG2, GABRP, 120998185 [GABRR], 121009451 [GABRQ]) (indirect effect)
- PCDH19 group --- GABRA6 group
- ERBIN -| SHOC2
- SHOC2 -> RRAS2 group
- PKP1 -| the complex of YWHAQ group (YWHAQ, YWHAZ, YWHAB, YWHAE, YWHAH, YWHAG) + YAP1/WWTR1
- PKP2 -> YAP1/WWTR1 (indirect effect)
- PCDH15 --- CDH23
- CDH23 --- USH1C/USH1G
- USH1C/USH1G --- MYO1E group (MYO1E, MYO1F, MYO1H, MYO1C, MYO1A, MYO1D, MYO1B, MYO7A, 120982016 [MYO1], 121000802 [MYO1])
- CDH23 --- PCDH15
- PCDH15 --- the complex of LHFPL4 group (LHFPL4, LHFPL3, LHFPL2, LHFPL5, LHFPL6, LHFPL1, 120977434 [LHFPL]) + TMIE + TMC3 group (TMC3, TMC4, TMC2, TMC6, TMC7, TMC5, 120990866 [TMC], 120990867 [TMC]) + CIB2
- WNT16 group -> the complex of LRP5/LRP6 + FZD10 group
- the complex of LRP5/LRP6 + FZD10 group -> CTNNB1 (indirect effect)
- CTNNB1 -> the complex of LEF1 group + EP300/CREBBP
- the complex of DSG2/121002054 [DSG4] + 121002248 [DSC2] --- the complex of PKP3/PKP1/PKP2 + DSP + JUP
- the complex of DSG2/121002054 [DSG4] + 121002248 [DSC2] -> GJA1; SCN3B group (SCN3B, SCN1B, SCN2B, SCN4B, 121002352 [SCN5A]) (indirect effect)
- the complex of PKP3/PKP1/PKP2 + DSP + JUP --- KRT18 group (KRT18, KRT8, DES, VIM, 120978246 [KRT1], 121003044 [KRT1], 121003201 [KRT1], 121003450 [KRT1], 121003512 [KRT1], 121003649 [KRT1], 121003696 [KRT1], 121004381 [KRT1], 121004383 [KRT1], 121004384 [KRT1], 121004385 [KRT1], 121004386 [KRT1], 121004387 [KRT1], 121004389 [KRT1], 121004390 [KRT1], 121005516 [KRT1], 121005517 [KRT1], 121005518 [KRT1], 121005519 [KRT1], 121005664 [KRT1], 121005668 [KRT1], 121005669 [KRT1], 121005670 [KRT1], 121005671 [KRT1], 121005672 [KRT1], 121005673 [KRT1], 121005674 [KRT1], 121005675 [KRT1], 121005676 [KRT1], 121005678 [KRT1], 121005684 [KRT1], 121005685 [KRT1], 121005687 [KRT1], 121006122 [KRT1], 121006123 [KRT1], 121006124 [KRT1], 121008622 [KRT1], 121009536 [KRT1], 120993958 [KRT2], 120993959 [KRT2], 120993960 [KRT2], 120993961 [KRT2], 120993989 [KRT2], 120996186 [KRT2], 120996187 [KRT2], 120996189 [KRT2], 120996190 [KRT2], 120996191 [KRT2], 120996192 [KRT2], 120996193 [KRT2], 120996194 [KRT2], 120996196 [KRT2], 120996197 [KRT2], 120996198 [KRT2], 120996199 [KRT2], 120996200 [KRT2], 120996201 [KRT2], 120996204 [KRT2], 120996206 [KRT2], 120996207 [KRT2], 120996208 [KRT2], 120996210 [KRT2], 120996211 [KRT2], 120996212 [KRT2], 121008618 [KRT2], 120998219 [DES], 120991059 [VIM], 121002874 [VIM])
- JUP -| CTNNB1
- DCHS2/DCHS1 --- FAT4
- FAT4 --- AMOTL1/AMOTL2; the complex of MPDZ + PALS1; ATN1/RERE
- CELSR3/CELSR1 --- the complex of CELSR3/CELSR1 + VANGL2/120994301 [VANGL]
- FAT1/FAT3/FAT2 --- ATN1/RERE; ABI2 group (ABI2, NCKAP1L, NCKAP1, CYFIP1, BRK1, WASF1, 121007769 [CYFIP]); EVL/ENAH/VASP
- VANGL2/120994301 [VANGL] -> PRICKLE2/PRICKLE1
- WNT5A group (WNT5A, WNT5B, WNT11, 120977092 [WNT11]) -> the complex of CELSR3/CELSR1 + FZD10 group
- the complex of CELSR3/CELSR1 + FZD10 group -> the complex of DVL2/DVL1/DVL3 + ANKRD6
- the complex of DVL2/DVL1/DVL3 + ANKRD6 -> DAAM1/DAAM2
- the complex of DVL2/DVL1/DVL3 + ANKRD6 -> RAC1/RAC2/RAC3 (indirect effect)
- DAAM1/DAAM2 -+- RHOA/RHOC/121009570 [RHOA]
- RHOA/RHOC/121009570 [RHOA] -> MAPK10/MAPK8 (indirect effect)
- RAC1/RAC2/RAC3 -> MAPK10/MAPK8 (indirect effect)

Genes
- WNT2 (120985636): protein Wnt-2 [K00182]
- WNT2B (120994966): protein Wnt-2b [K00182]
- WNT3A (121000918): protein Wnt-3a isoform X1 [K00312]
- WNT3 (121003955): proto-oncogene Wnt-3 [K00312]
- WNT4 (120998093): protein Wnt-4 [K00408]
- WNT5A (120979057): protein Wnt-5a isoform X1 [K00444]
- WNT5B (121004359): protein Wnt-5b [K00444]
- WNT6 (121007458): protein Wnt-6 isoform X1 [K00445]
- 120977292: protein Wnt-7a-like isoform X1 [K00572]
- 120979189: protein Wnt-7a [K00572]
- WNT7B (121006222): protein Wnt-7b isoform X1 [K00572]
- WNT8A (120979000): protein Wnt-8a [K00714]
- WNT8B (121005648): protein Wnt-8b [K00714]
- WNT9A (121000915): protein Wnt-9a isoform X1 [K01064]
- WNT9B (121004265): protein Wnt-9b [K01064]
- WNT10B (120995956): protein Wnt-10b [K01357]
- WNT10A (121008474): protein Wnt-10a [K01357]
- 120977092: protein Wnt-11b [K01384]
- WNT11 (120996505): protein Wnt-11 [K01384]
- WNT16 (120981837): protein Wnt-16 [K01558]
- APC2 (120990916): adenomatosis polyposis coli protein [K02085]
- APC (120992575): adenomatosis polyposis coli protein [K02085]
- CTNNB1 (121002354): catenin beta 1 [K02105]
- AXIN1 (121008143): axin 1 [K02157]
- FZD2 (121004647): frizzled-2 [K02235]
- FZD3 (120997176): frizzled-3 isoform X1 [K02329]
- DVL2 (120986709): segment polarity protein dishevelled homolog DVL-2 isoform X1 [K02353]
- DVL1 (120997631): segment polarity protein dishevelled homolog DVL-1 isoform X1 [K02353]
- DVL3 (120998042): segment polarity protein dishevelled homolog DVL-3 isoform X1 [K02353]
- FZD4 (120996454): frizzled-4 [K02354]
- FZD8 (121002764): frizzled-8 [K02375]
- FZD5 (121007772): frizzled-5 [K02375]
- FZD6 (121001434): frizzled-6 [K02376]
- FZD1 (121000605): frizzled-1 [K02432]
- FZD7 (121007879): frizzled-7 [K02432]
- NFKB1 (120989857): nuclear factor NF-kappa-B p105 subunit [K02580]
- TCF7 (121009361): transcription factor 7 [K02620]
- HRAS (120981053): GTPase HRas isoform X1 [K02833]
- FZD10 (120988649): frizzled-10 [K02842]
- FZD9 (120994788): frizzled-9 [K02842]
- LRP5 (120980132): low-density lipoprotein receptor-related protein 5 [K03068]
- LRP6 (121004793): low-density lipoprotein receptor-related protein 6 [K03068]
- GSK3B (120994338): glycogen synthase kinase-3 beta isoform X1 [K03083; EC 2.7.11.26]
- WNT1 (120993632): proto-oncogene Wnt-1 [K03209]
- EGFR (121002062): epidermal growth factor receptor [K04361; EC 2.7.10.1]
- FGFR1 (120986282): fibroblast growth factor receptor 1 isoform X1 [K04362; EC 2.7.10.1]
- PDGFRA (120990209): platelet-derived growth factor receptor alpha isoform X1 [K04363; EC 2.7.10.1]
- RAF1 (120978563): LOW QUALITY PROTEIN: RAF proto-oncogene serine/threonine-protein kinase [K04366; EC 2.7.11.1]
- MAP2K1 (120986019): dual specificity mitogen-activated protein kinase kinase 1 [K04368; EC 2.7.12.2]
- MAP2K2 (120989541): dual specificity mitogen-activated protein kinase kinase 2 [K04369; EC 2.7.12.2]
- MAPK1 (120988704): mitogen-activated protein kinase 1 [K04371; EC 2.7.11.24]
- 121003056: axin 2 [K04385]
- AXIN2 (121003941): axin 2 [K04385]
- RAC1 (121007358): ras-related C3 botulinum toxin substrate 1 isoform X1 [K04392]
- CDC42 (120998098): cell division control protein 42 homolog [K04393]
- STK3 (121001381): serine/threonine kinase 3 [K04412]
- TAOK3 (120988518): serine/threonine-protein kinase TAO3 isoform X1 [K04429; EC 2.7.11.1]
- TAOK1 (120994686): serine/threonine-protein kinase TAO1 [K04429; EC 2.7.11.1]
- TAOK2 (121008908): serine/threonine-protein kinase TAO2 isoform X1 [K04429; EC 2.7.11.1]
- MAPK10 (120991666): mitogen-activated protein kinase 10 isoform X1 [K04440; EC 2.7.11.24]
- MAPK8 (121003247): mitogen-activated protein kinase 8 isoform X1 [K04440; EC 2.7.11.24]
- 120978482: mitogen-activated protein kinase 12-like [K04441; EC 2.7.11.24]
- MAPK11 (120982071): mitogen-activated protein kinase 11 isoform X1 [K04441; EC 2.7.11.24]
- MAPK12 (120982080): mitogen-activated protein kinase 12 [K04441; EC 2.7.11.24]
- 120995148: LOW QUALITY PROTEIN: mitogen-activated protein kinase 14-like [K04441; EC 2.7.11.24]
- CHUK (121003342): inhibitor of nuclear factor kappa-B kinase subunit alpha [K04467; EC 2.7.11.10]
- TCF7L1 (120986167): transcription factor 7-like 1 [K04490]
- TCF7L2 (121005422): transcription factor 7-like 2 [K04491]
- LEF1 (120989930): lymphoid enhancer-binding factor 1 [K04492]
- EP300 (120979588): histone acetyltransferase p300 isoform X1 [K04498; EC 2.3.1.48]
- CREBBP (121008964): CREB-binding protein isoform X1 [K04498; EC 2.3.1.48]
- PSEN1 (120981859): presenilin-1 isoform X1 [K04505; EC 3.4.23.-]
- VANGL2 (120981742): vang-like [K04510]
- 120994301: vang-like [K04510]
- PRICKLE2 (120978769): prickle [K04511]
- PRICKLE1 (120981225): prickle [K04511]
- DAAM1 (120981680): disheveled-associated activator of morphogenesis 1 isoform X1 [K04512]
- DAAM2 (120999788): LOW QUALITY PROTEIN: disheveled-associated activator of morphogenesis 2 [K04512]
- RHOA (120979702): transforming protein RhoA [K04513]
- RHOC (120994972): rho-related GTP-binding protein RhoC [K04513]
- 121009570: transforming protein RhoA-like [K04513]
- ROCK1 (121000954): rho-associated protein kinase 1 [K04514; EC 2.7.11.39]
- 120998612: presenilin-2-like [K04522; EC 3.4.23.-]
- CELSR1 (120982252): cadherin EGF LAG seven-pass G-type receptor 1 isoform X1 [K04600]
- CELSR3 (120979757): cadherin EGF LAG seven-pass G-type receptor 3 [K04602]
- NFKBIA (120982425): NF-kappa-B inhibitor alpha [K04734]
- RELA (120980391): transcription factor p65 isoform X1 [K04735]
- 121002352: voltage-gated sodium channel type V alpha [K04838]
- SCN1B (120993467): voltage-gated sodium channel type I beta [K04845]
- SCN2B (120996030): voltage-gated sodium channel type II beta [K04846]
- SCN3B (121000046): voltage-gated sodium channel type III beta [K04847]
- SCN4B (120996045): voltage-gated sodium channel type IV beta [K04848]
- ERBB2 (121003142): receptor tyrosine-protein kinase erbB-2 [K05083; EC 2.7.10.1]
- IGF1R (120985975): insulin-like growth factor 1 receptor isoform X1 [K05087; EC 2.7.10.1]
- PDGFRB (121008278): platelet-derived growth factor receptor beta [K05089; EC 2.7.10.1]
- FLT4 (121008332): vascular endothelial growth factor receptor 3 isoform X1 [K05097; EC 2.7.10.1]
- KDR (120990207): vascular endothelial growth factor receptor 2 [K05098; EC 2.7.10.1]
- MET (120981713): hepatocyte growth factor receptor isoform X1 [K05099; EC 2.7.10.1]
- RYK (120997598): tyrosine-protein kinase RYK isoform X1 [K05128; EC 2.7.10.1]
- GABRA6 (120977029): gamma-aminobutyric acid receptor subunit alpha [K05175]
- GABRA1 (120977105): gamma-aminobutyric acid receptor subunit alpha [K05175]
- GABRA3 (120977334): gamma-aminobutyric acid receptor subunit alpha [K05175]
- GABRA2 (120991774): gamma-aminobutyric acid receptor subunit alpha [K05175]
- GABRA5 (120993850): gamma-aminobutyric acid receptor subunit alpha [K05175]
- GABRB1 (120990238): gamma-aminobutyric acid receptor subunit beta [K05181]
- GABRB3 (120993184): gamma-aminobutyric acid receptor subunit beta [K05181]
- GABRB2 (121009106): gamma-aminobutyric acid receptor subunit beta [K05181]
- GABRD (120991023): gamma-aminobutyric acid receptor subunit delta [K05184]
- GABRG3 (120995736): gamma-aminobutyric acid receptor subunit gamma [K05186]
- GABRG2 (121009128): gamma-aminobutyric acid receptor subunit gamma [K05186]
- GABRP (121003181): gamma-aminobutyric acid receptor subunit pi [K05189]
- 120998185: gamma-aminobutyric acid receptor subunit rho-1 [K05190]
- 121009451: gamma-aminobutyric acid receptor subunit theta [K05192]
- ATN1 (121004037): atrophin-1 (dentatorubral-pallidoluysian atrophy protein) [K05626]
- RERE (120997197): arginine-glutamic acid dipeptide repeats protein [K05628]
- 120980563: EP-cadherin-like [K05689]
- 120980675: blastomere cadherin-like isoform X1 [K05689]
- CDH1 (120981208): cadherin-1 [K05689]
- 121005864: catenin (cadherin-associated protein), delta 1 [K05690]
- ACTG1 (121003202): actin, cytoplasmic 2 [K05692]
- 121008493: actin, cytoplasmic 1 [K05692]
- ACTN4 (120978269): alpha-actinin-4 [K05699]
- ACTN1 (120982422): alpha-actinin-1 isoform X1 [K05699]
- VCL (121005853): LOW QUALITY PROTEIN: vinculin [K05700]
- TJP1 (120985745): tight junction protein 1 [K05701]
- AFDN (120998659): afadin [K05702]
- PTK2 (121000897): focal adhesion kinase 1 isoform X1 [K05725; EC 2.7.10.2]
- VAV2 (120977864): guanine nucleotide exchange factor VAV [K05730]
- VAV3 (120979675): guanine nucleotide exchange factor VAV [K05730]
- VAV1 (120995422): guanine nucleotide exchange factor VAV [K05730]
- ARHGAP35 (121009291): glucocorticoid receptor DNA-binding factor 1 [K05732]
- ENAH (120999602): enabled [K05746]
- CYFIP1 (120995742): cytoplasmic FMR1 interacting protein [K05749]
- 121007769: cytoplasmic FMR1 interacting protein [K05749]
- NCKAP1L (120996130): NCK-associated protein 1 [K05750]
- NCKAP1 (121007457): NCK-associated protein 1 [K05750]
- ABI2 (121007716): abl interactor 2 [K05751]
- BRK1 (120979622): chromosome 3 open reading frame 10 [K05752]
- WASF1 (120998257): WAS protein family, member 1 [K05753]
- ARPC5 (120978524): actin related protein 2/3 complex, subunit 5 [K05754]
- ARPC5L (121009446): actin related protein 2/3 complex, subunit 5 [K05754]
- ARPC3 (120988556): actin related protein 2/3 complex, subunit 3 [K05756]
- ARPC1A (121007466): actin related protein 2/3 complex, subunit 1A/1B [K05757]
- ARPC1B (121007741): actin related protein 2/3 complex, subunit 1A/1B [K05757]
- ARPC2 (121007429): actin related protein 2/3 complex, subunit 2 [K05758]
- PTK2B (120997154): protein-tyrosine kinase 2-beta isoform X1 [K05871; EC 2.7.10.2]
- PALS1 (120981697): MAGUK p55 subfamily member 5 [K06091]
- MPDZ (120989210): multiple PDZ domain protein [K06095]
- AMOTL1 (120996426): angiomotin like [K06104]
- AMOTL2 (120997596): angiomotin like [K06104]
- PSENEN (120993827): presenilin enhancer 2 [K06170]
- NCSTN (120981735): nicastrin [K06171]
- APH1A (120982101): gamma-secretase subunit APH-1 [K06172]
- PPP1CC (120988566): LOW QUALITY PROTEIN: serine/threonine-protein phosphatase PP1-gamma catalytic subunit [K06269; EC 3.1.3.16]
- PPP1CB (120999647): serine/threonine-protein phosphatase PP1-beta catalytic subunit [K06269; EC 3.1.3.16]
- 121007488: serine/threonine-protein phosphatase PP1-gamma catalytic subunit A-like [K06269; EC 3.1.3.16]
- VASP (121009287): vasodilator-stimulated phosphoprotein [K06274]
- CDH5 (120981102): cadherin-5 [K06533]
- YWHAE (120994748): 14-3-3 protein epsilon isoform X1 [K06630]
- MOB1A (120986076): MOB kinase activator 1 [K06685]
- MOB1B (120989687): MOB kinase activator 1 [K06685]
- ADAM10 (120985758): disintegrin and metalloproteinase domain-containing protein 10 [K06704; EC 3.4.24.81]
- 120989514: disintegrin and metalloproteinase domain-containing protein 10-like [K06704; EC 3.4.24.81]
- CDH2 (121001142): cadherin-2 [K06736]
- CDH4 (121003910): cadherin 4, type 1, R-cadherin [K06797]
- CDH7 (121001098): cadherin 7, type 2 [K06799]
- 121001078: cadherin 10, type 2, T2-cadherin [K06802]
- 120980387: cadherin 11, type 2, OB-cadherin [K06803]
- CDH12 (121001491): cadherin 12, type 2, N-cadherin 2 [K06804]
- CDH18 (121001451): cadherin 18, type 2 [K06805]
- 121001798: cadherin 19, type 2 [K06806]
- CDH13 (120980550): cadherin 13, H-cadherin [K06808]
- CDH15 (120981233): cadherin 15, M-cadherin [K06809]
- CDH17 (121001100): cadherin 17, LI cadherin [K06811]
- CDH22 (121005726): cadherin 22 [K06812]
- CDH23 (121005643): cadherin 23 [K06813]
- IKBKB (120986314): inhibitor of nuclear factor kappa-B kinase subunit beta [K07209; EC 2.7.11.10]
- IKBKG (121009140): NF-kappa-B essential modulator isoform X1 [K07210]
- GJA1 (120998458): gap junction alpha-1 protein [K07372]
- DSG2 (121002055): desmoglein-2 isoform X1 [K07597]
- 121002054: desmoglein 4 [K07599]
- 121002248: desmocollin 2 [K07601]
- 120978246: keratin, type I cytoskeletal 47 kDa-like [K07604]
- KRT18 (120996082): keratin, type I cytoskeletal 18 [K07604]
- 121003044: keratin, type I cytoskeletal 47 kDa-like [K07604]
- 121003201: keratin, type I cytoskeletal 19-like [K07604]
- 121003450: keratin, type I cytoskeletal 17-like [K07604]
- 121003512: keratin, type I cuticular Ha6-like [K07604]
- 121003649: keratin, type I cytoskeletal 47 kDa-like [K07604]
- 121003696: keratin, type I cytoskeletal 19-like [K07604]
- 121004381: keratin, type I cytoskeletal 13-like isoform X1 [K07604]
- 121004383: keratin, type I cytoskeletal 15-like [K07604]
- 121004384: keratin, type I cytoskeletal 19-like [K07604]
- 121004385: keratin, type I cytoskeletal 19-like [K07604]
- 121004386: keratin, type I cytoskeletal 17-like [K07604]
- 121004387: keratin, type I cytoskeletal 17-like [K07604]
- 121004389: keratin, type I cytoskeletal 15-like [K07604]
- 121004390: LOW QUALITY PROTEIN: keratin, type I cytoskeletal 13-like [K07604]
- 121005516: keratin, type I cytoskeletal 47 kDa-like [K07604]
- 121005517: keratin, type I cytoskeletal 12-like [K07604]
- 121005518: keratin-3, type I cytoskeletal 51 kDa-like isoform X1 [K07604]
- 121005519: keratin, type I cytoskeletal 47 kDa-like [K07604]
- 121005664: keratin, type I cytoskeletal 47 kDa-like [K07604]
- 121005668: keratin, type I cytoskeletal 19-like [K07604]
- 121005669: keratin, type I cytoskeletal 19-like [K07604]
- 121005670: keratin, type I cuticular Ha4-like [K07604]
- 121005671: keratin, type I cytoskeletal 19-like [K07604]
- 121005672: keratin, type I cytoskeletal 42-like [K07604]
- 121005673: keratin, type I cytoskeletal 42-like [K07604]
- 121005674: keratin, type I cytoskeletal 42-like [K07604]
- 121005675: keratin, type I cytoskeletal 19-like [K07604]
- 121005676: keratin, type I cytoskeletal 42-like [K07604]
- 121005678: keratin, type I cytoskeletal 19-like [K07604]
- 121005684: keratin, type I cytoskeletal 47 kDa-like [K07604]
- 121005685: keratin, type I cytoskeletal 10-like [K07604]
- 121005687: keratin, type I cytoskeletal 14-like [K07604]
- 121006122: keratin, type I cytoskeletal 19-like [K07604]
- 121006123: keratin, type I cytoskeletal 12-like [K07604]
- 121006124: keratin, type I cytoskeletal 19-like [K07604]
- 121008622: keratin, type I cytoskeletal 18-like isoform X1 [K07604]
- 121009536: keratin, type I cytoskeletal 18-like [K07604]
- 120993958: keratin, type II cytoskeletal cochleal-like [K07605]
- 120993959: keratin, type II cytoskeletal cochleal-like [K07605]
- 120993960: keratin, type II cytoskeletal cochleal-like [K07605]
- 120993961: keratin, type II cytoskeletal cochleal-like [K07605]
- 120993989: keratin, type II cytoskeletal cochleal-like [K07605]
- KRT8 (120996081): keratin, type II cytoskeletal 8 [K07605]
- 120996186: keratin, type II cytoskeletal 4-like [K07605]
- 120996187: keratin, type II cytoskeletal I-like isoform X1 [K07605]
- 120996189: keratin, type II cytoskeletal I-like [K07605]
- 120996190: keratin, type II cytoskeletal 7-like [K07605]
- 120996191: keratin, type II cytoskeletal 5-like isoform X1 [K07605]
- 120996192: keratin, type II cytoskeletal 5-like isoform X1 [K07605]
- 120996193: keratin, type II cytoskeletal 5-like isoform X1 [K07605]
- 120996194: keratin, type II cytoskeletal 5-like isoform X1 [K07605]
- 120996196: keratin, type II cytoskeletal 5-like isoform X1 [K07605]
- 120996197: keratin, type II cytoskeletal 5-like [K07605]
- 120996198: LOW QUALITY PROTEIN: keratin, type II cytoskeletal 5-like [K07605]
- 120996199: keratin, type II cytoskeletal 75-like [K07605]
- 120996200: keratin, type II cytoskeletal 7-like [K07605]
- 120996201: keratin, type II cytoskeletal 5-like [K07605]
- 120996204: keratin, type II cytoskeletal cochleal-like [K07605]
- 120996206: keratin, type II cytoskeletal cochleal-like [K07605]
- 120996207: keratin, type II cytoskeletal cochleal-like [K07605]
- 120996208: keratin, type II cytoskeletal 8-like [K07605]
- 120996210: keratin, type II cytoskeletal cochleal-like [K07605]
- 120996211: keratin, type II cytoskeletal-like [K07605]
- 120996212: keratin, type II cytoskeletal 80-like isoform X1 [K07605]
- 121008618: keratin, type II cytoskeletal 8-like [K07605]
- 120991059: vimentin-like [K07606]
- VIM (121002612): LOW QUALITY PROTEIN: vimentin [K07606]
- 121002874: vimentin-1/2 [K07606]
- 120998219: glial fibrillary acidic protein-like [K07610]
- DES (121008866): desmin isoform X1 [K07610]
- 121001799: GTPase KRas [K07827]
- KRAS (121004973): GTPase KRas isoform X1 [K07827]
- NRAS (120994996): GTPase NRas isoform X1 [K07828]
- RRAS2 (120980475): ras-related protein R-Ras2 [K07830]
- RRAS (121002507): ras-related protein R-Ras [K07830]
- MRAS (121007867): Ras-related protein M-Ras [K07831]
- RAC2 (120978595): Ras-related C3 botulinum toxin substrate 2 [K07860]
- RAC3 (121003687): Ras-related C3 botulinum toxin substrate 3 [K07861]
- LATS2 (120996350): serine/threonine-protein kinase LATS2 [K08791; EC 2.7.11.1]
- LATS1 (120998566): serine/threonine-protein kinase LATS1 isoform X1 [K08791; EC 2.7.11.1]
- CSNK1A1 (120978288): casein kinase I isoform X1 [K08957; EC 2.7.11.1]
- TEAD1 (120980410): transcriptional enhancer factor [K09448]
- TEAD2 (121001764): transcriptional enhancer factor [K09448]
- JUP (121005251): LOW QUALITY PROTEIN: junction plakoglobin [K10056]
- 120982016: unconventional myosin-Ie-like [K10356]
- MYO1E (120985753): unconventional myosin-Ie [K10356]
- MYO1F (120989579): unconventional myosin-If isoform X1 [K10356]
- MYO1H (120990785): unconventional myosin-Ih [K10356]
- MYO1C (120994750): unconventional myosin-Ic isoform X1 [K10356]
- MYO1A (120996043): unconventional myosin-Ia isoform X1 [K10356]
- 121000802: unconventional myosin-Ig-like [K10356]
- MYO1D (121003132): unconventional myosin-Id [K10356]
- MYO1B (121007480): unconventional myosin-Ib isoform X1 [K10356]
- MYO7A (120996494): myosin VIIa [K10359]
- FMN1 (120981952): formin 1 [K10367]
- DSP (121001158): desmoplakin isoform X1 [K10381]
- PKP1 (120995134): plakophilin 1 [K10387]
- PKP2 (121003827): plakophilin-2 isoform X1 [K12642]
- ERBIN (120992391): erbb2-interacting protein [K12796]
- PPP1R1B (121005431): protein phosphatase 1 regulatory subunit 1B [K15494]
- YWHAQ (120997412): 14-3-3 protein theta [K16197]
- YWHAZ (121002753): 14-3-3 protein zeta/delta [K16197]
- YWHAB (121005988): 14-3-3 protein beta/alpha [K16197]
- YWHAH (120988769): 14-3-3 protein eta [K16198]
- YWHAG (120995483): LOW QUALITY PROTEIN: 14-3-3 protein gamma [K16198]
- PCDHAC2 (121002800): protocadherin alpha [K16493]
- 121007520: protocadherin gamma-B1-like [K16496]
- 121007722: protocadherin gamma-B1-like [K16496]
- 121007859: protocadherin gamma-B4-like [K16496]
- 121008701: protocadherin gamma-B5-like [K16496]
- 120986758: protocadherin gamma-C5-like [K16497]
- PCDH11X (120977032): protocadherin delta 1 [K16498]
- PCDH7 (120990287): protocadherin delta 1 [K16498]
- PCDH9 (120995889): protocadherin delta 1 [K16498]
- PCDH20 (120995890): protocadherin delta 1 [K16498]
- PCDH1 (121008454): protocadherin delta 1 [K16498]
- 121009239: protocadherin delta 1 [K16498]
- PCDH19 (120977338): protocadherin 12/17/18, delta 2 [K16499, K28837]
- 120978029: protocadherin 12/17/18, delta 2 [K16499]
- PCDH10 (120989969): protocadherin 12/17/18, delta 2 [K16499]
- PCDH18 (120989970): protocadherin 12/17/18, delta 2 [K16499]
- 120993892: protocadherin 12/17/18, delta 2 [K16499]
- 120993894: protocadherin 12/17/18, delta 2 [K16499]
- PCDH17 (120995896): protocadherin 12/17/18, delta 2 [K16499]
- PCDH12 (121008431): protocadherin 12/17/18, delta 2 [K16499]
- 121009265: protocadherin 12/17/18, delta 2 [K16499]
- PCDH15 (121005543): protocadherin-15 [K16500]
- FAT1 (120990167): protocadherin Fat 1 isoform X1 [K16506]
- FAT3 (120996446): protocadherin Fat 3 isoform X1 [K16506]
- FAT2 (121008024): protocadherin Fat 2 [K16506]
- DCHS2 (120990994): protocadherin-16/23 [K16507]
- DCHS1 (120996642): protocadherin-16/23 [K16507]
- FAT4 (120989957): protocadherin Fat 4 [K16669]
- WTIP (120981080): LIM domain-containing protein [K16682]
- NF2 (120988906): merlin [K16684]
- 120995540: merlin [K16684]
- SAV1 (120982568): scaffold protein salvador [K16686]
- YAP1 (120996406): transcriptional coactivator YAP1 [K16687]
- WWTR1 (120997758): WW domain-containing transcription regulator protein 1 [K16820]
- ACTR2 (120999236): actin-related protein 2 [K17260]
- ROCK2 (120997288): rho-associated protein kinase 2 isoform X1 [K17388; EC 2.7.11.39]
- ACTR3 (121007365): actin-related protein 3 [K18584]
- SHOC2 (121005046): leucine-rich repeat protein SHOC2 [K19613]
- ANKRD6 (120998187): ankyrin repeat domain-containing protein 6 [K21435]
- USH1C (120980384): harmonin [K21877]
- USH1G (121003809): Usher syndrome type-1G protein [K21878]
- TMC3 (120986587): transmembrane channel-like protein 3 [K21988]
- 120990866: transmembrane channel-like protein 2-A [K21988]
- 120990867: transmembrane channel-like protein 1 [K21988]
- TMC4 (121001569): transmembrane channel-like protein 4 [K21988]
- TMC2 (121002471): transmembrane channel-like protein 2 [K21988]
- TMC6 (121005903): transmembrane channel-like protein 6 isoform X1 [K21988]
- TMC7 (121008130): transmembrane channel-like protein 7 [K21988]
- TMC5 (121008570): transmembrane channel-like protein 5 [K21988]
- CDH26 (121003939): cadherin 26 [K22658]
- LIMA1 (120996229): LIM domain and actin-binding protein 1 [K23026]
- EVL (120982489): Ena/VASP-like protein [K23487]
- CTNND2 (121000932): catenin delta-2 [K23491]
- CIB2 (120985609): calcium and integrin-binding protein 2 [K23837]
- 120977434: LHFPL tetraspan subfamily member 3 protein-like [K23893]
- LHFPL4 (120979762): LHFPL tetraspan subfamily member 4 protein [K23893]
- LHFPL3 (120985798): LHFPL tetraspan subfamily member 3 protein [K23893]
- LHFPL2 (120992417): LHFPL tetraspan subfamily member 2 protein [K23893]
- LHFPL5 (120993513): LHFPL tetraspan subfamily member 5 protein [K23893]
- LHFPL6 (120996274): LHFPL tetraspan subfamily member 6 protein [K23893]
- LHFPL1 (121009611): LHFPL tetraspan subfamily member 1 protein [K23893]
- TMIE (121002644): transmembrane inner ear expressed protein [K23907]
- PKP3 (120981220): plakophilin 3 [K28841]
